Target: Grpel2
Organism: Mus musculus (translated from human by orthology)
Evidence: text mining, prediction, high-throughput screens or automatic expansion of pathway diagrams; not curated as such by hand
Identifier: O88396
Protein name: GrpE protein homolog 2, mitochondrial

Text-mined or predicted regulation:
- Transcription factors without a cited paper, each regulates transcription of Grpel2: Atf4 [ReMap, DoRothEA confidence D]; Ets1, Gata2, Mitf, Runx1, Stat1 [PAZAR, DoRothEA confidence D]; Gabpa [ENCODE-proximal]